Protoheme biosynthesis in Gordonia desulfuricans

Class: Porphyrin-containing compound metabolism. Proteins placed by automatic annotation (unreviewed entries).

Member: coproporphyrin ferrochelatase (EC 4.99.1.9). Genes: cpfC (GYA93_13255, A0A7K3LQL6)
  Fe-coproporphyrin III + 2 H(+) = coproporphyrin III + Fe(2+) [RHEA:49572]
